Cell division > meiotic recombination > meiotic crossover > class I interference-sensitive crossover pathway > SHOC1-PTD heterodimer > component SHOC1/ZIP2
Cucumis sativus, MapMan bin assignment (MapMan store resource 536)

Identifier: 13.3.5.1.5.2
Parent bin: Cell division > meiotic recombination > meiotic crossover > class I interference-sensitive crossover pathway > SHOC1-PTD heterodimer

Genes assigned to this bin (1):
- csav3_3g049940
